Pathway: O-Antigen repeat unit biosynthesis - Streptococcus dentalis
KEGG pathway sden00542
Organism: Streptococcus dentalis (Prokaryotes > Bacteria > Bacilli > Streptococcus)
Projected from a reference pathway through KEGG orthologs, so not all of it need apply to this organism.
Class: Metabolism > Glycan biosynthesis and metabolism

[Genes]
  SM121_00080: MraY family glycosyltransferase [K02851; EC 2.7.8.33, 2.7.8.35]
